EMBL GEMs Bacillus glycinifermentans: Alanine and Aspartate Metabolism
Organism: Bacillus glycinifermentans
8 reactions and 13 genes.
The model file names no subsystems; reactions are grouped by the subsystem or pathway that their identifiers have in BiGG, VMH, KEGG or MetaCyc, so a group may be only a fragment of its pathway.

1. Alanine racemase, EC 5.1.1.1
   L-Alanine <=> D-Alanine  (cytosol)
   Genes: WP_046132199.1

2. L-alanine transaminase, EC 2.6.1.2
   2-Oxoglutarate + L-Alanine <=> L-Glutamate + Pyruvate  (cytosol)
   Genes: EQZ20_RS18640 or gabR or WP_099047058.1

3. Aspartate transaminase, EC 2.6.1.1
   2-Oxoglutarate + L-Aspartate <=> L-Glutamate + Oxaloacetate  (cytosol)
   Genes: EQZ20_RS13370 or pdxR or WP_082094082.1 or WP_099047058.1

4. L-asparaginase, EC 3.5.1.38
   L-Asparagine + H2O => L-Aspartate + Ammonium  (periplasm)
   Genes: EQZ20_RS01805

5. L-asparaginase, EC 3.5.1.38
   L-Asparagine + H2O => L-Aspartate + Ammonium  (cytosol)
   Genes: EQZ20_RS13665 or EQZ20_RS23375

6. Asparagine synthase (glutamine-hydrolysing), EC 6.3.5.4
   L-Aspartate + ATP + L-Glutamine + H2O => AMP + L-Asparagine + L-Glutamate + H+ + Diphosphate  (cytosol)
   Genes: asnB or asnB

7. L-aspartate oxidase, EC 1.4.3.2
   L-Aspartate + H2O + O2 => Hydrogen peroxide + Ammonium + Oxaloacetate  (cytosol)
   Genes: nadB

8. L-aspartase, EC 4.3.1.1
   L-Aspartate => Fumarate + Ammonium  (cytosol)
   Genes: aspA